Fatty Acid Degradation in Sphingobium cloacae NBRC 102517
Subsystem of EMBL GEMs Sphingobium cloacae NBRC 102517, a genome-scale metabolic model of Sphingobium cloacae NBRC 102517. It holds 3 reactions and 7 genes.
The model file names no subsystems; reactions are grouped by the subsystem or pathway that their identifiers have in BiGG, VMH, KEGG or MetaCyc, so a group may be only a fragment of its pathway.

1. Acyl-CoA dehydrogenase (butanoyl-CoA), EC 1.3.99.2
   Crotonoyl-CoA + H+ + NADH => Butanoyl-CoA + NAD+  (cytosol)
   Genes: WP_066514645.1 or WP_066516032.1 or WP_066516177.1 or WP_066521548.1

2. Acyl-CoA dehydrogenase (hexanoyl-CoA), EC 1.3.1.44
   H+ + Trans-Hex-2-enoyl-CoA + NADH => Hexanoyl-CoA (n-C6:0CoA) + NAD+  (cytosol)
   Genes: WP_066514645.1 or WP_066521548.1

3. Fatty acid  CoA ligase  tetradecanoate
   ATP + CoA + Tetradecanoate (n-C14:0) => AMP + Diphosphate + Tetradecanoyl-CoA (n-C14:0CoA)  (cytosol)
   Genes: WP_066515862.1 or WP_066520177.1 or WP_083949004.1

Genes: WP_066514645.1, WP_066516032.1, WP_066516177.1, WP_066521548.1, WP_066515862.1, WP_066520177.1, WP_083949004.1